L-tryptophan biosynthesis in Alkalibacter saccharofermentans DSM 14828

Class: Amino-acid biosynthesis. Proteins placed by automatic annotation (unreviewed entries).

Sub-pathway: L-tryptophan from chorismate
Step 1 of 5: anthranilate synthase (EC 4.1.3.27). Genes: trpE (SAMN02746064_01132, A0A1M4W1J2)
  chorismate + L-glutamine = anthranilate + pyruvate + L-glutamate + H(+) [RHEA:21732]
Step 2 of 5: anthranilate phosphoribosyltransferase (EC 2.4.2.18). Genes: trpD (SAMN02746064_01130, A0A1M4W1A2)
  N-(5-phospho-beta-D-ribosyl)anthranilate + diphosphate = 5-phospho-alpha-D-ribose 1-diphosphate + anthranilate [RHEA:11768]
Step 3 of 5: phosphoribosylanthranilate isomerase (EC 5.3.1.24). Genes: trpF (SAMN02746064_01128, A0A1M4W1B7)
  N-(5-phospho-beta-D-ribosyl)anthranilate = 1-(2-carboxyphenylamino)-1-deoxy-D-ribulose 5-phosphate [RHEA:21540]
Step 4 of 5: indole-3-glycerol-phosphate synthase (EC 4.1.1.48). Genes: trpC (SAMN02746064_01129, A0A1M4W1G0)
  1-(2-carboxyphenylamino)-1-deoxy-D-ribulose 5-phosphate + H(+) = (1S,2R)-1-C-(indol-3-yl)glycerol 3-phosphate + CO2 + H2O [RHEA:23476]
Step 5 of 5: tryptophan synthase (EC 4.2.1.20). Genes: trpB (SAMN02746064_00463, A0A1M4TE31), trpA (SAMN02746064_01126, A0A1M4W0T3), trpB (SAMN02746064_01127, A0A1M4W136)
  (1S,2R)-1-C-(indol-3-yl)glycerol 3-phosphate + L-serine = D-glyceraldehyde 3-phosphate + L-tryptophan + H2O [RHEA:10532]
